Protein export - Rathayibacter oskolensis
KEGG pathway roe03060
Organism: Rathayibacter oskolensis (Prokaryotes > Bacteria > Actinomycetota > Rathayibacter)
Derived from the reference map by orthology, which does not show that the pathway is active here.
Class: Genetic Information Processing > Folding, sorting and degradation

The protein export is the active transport of proteins from the cytoplasm to the exterior of the cell, or to the periplasmic compartment in Gram-negative bacteria. The sec dependent pathway is the general protein export system that transports newly synthesized proteins into or across the cell membrane. The translocation channel is formed from a conserved trimeric membrane protein complex, called the Sec61/SecY complex. The twin-arginine translocation (Tat) pathway is another protein transport system that transports folded proteins in bacteria, archaea, and chloroplasts. Many Tat systems comprise three functionally different membrane proteins, TatA, TatB, and TatC, but TatA and TatE seem to have overlapping functions, with TatA having by far the more important role.

Genes
secE (Q0F99_12760): preprotein translocase subunit SecE [K03073]
secG (Q0F99_17420): preprotein translocase subunit SecG [K03075]
secD (Q0F99_16990): protein translocase subunit SecD [K03072]
secF (Q0F99_16995): protein translocase subunit SecF [K03074]
yajC (Q0F99_16985): preprotein translocase subunit YajC [K03210]
yidC (Q0F99_07885): membrane protein insertase YidC [K03217]
ffs (Q0F99_13550): signal recognition particle sRNA small type [K01983]
ftsY (Q0F99_19440): signal recognition particle-docking protein FtsY [K03110]
tatA (Q0F99_17790): Sec-independent protein translocase subunit TatA [K03116]
Q0F99_00385: twin-arginine translocase TatA/TatE family subunit [K03117]
tatC (Q0F99_17795): twin-arginine translocase subunit TatC [K03118]
lepB (Q0F99_02715): signal peptidase I [K03100; EC 3.4.21.89]
lepB (Q0F99_19340): signal peptidase I [K03100; EC 3.4.21.89]
lspA (Q0F99_16700): signal peptidase II [K03101; EC 3.4.23.36]
